MapMan bin: Protein translocation > peroxisome > importomer translocation system > receptor export system > Pex1-Pex6 subcomplex > component Pex1
Species: Lotus japonicus
Database: MapMan bin assignment (MapMan store resource 543)
Identifier: 23.4.1.5.1.1
Parent bin: Protein translocation > peroxisome > importomer translocation system > receptor export system > Pex1-Pex6 subcomplex

Genes assigned to this bin (1):
- lotjagi4g1v0086200
